A KEGG organism pathway
Organism: Candidatus Gullanella endobia (Prokaryotes > Bacteria > Enterobacteria > Gullanella)
Derived from the reference map by orthology, which does not show that the pathway is active here.

[Reactions]
L-Glutamine => Carbamoyl phosphate. 2 ATP + L-Glutamine + HCO3- + H2O <=> 2 ADP + Orthophosphate + L-Glutamate + Carbamoyl phosphate (R00575, EC 6.3.5.5). Catalysed by carbamoyl-phosphate synthase large subunit: carB (FVIR_GE00230); carbamoyl-phosphate synthase small subunit: carA (FVIR_GE00231).
Carbamoyl phosphate => L-Citrulline. Carbamoyl phosphate + L-Ornithine <=> Orthophosphate + L-Citrulline (R01398, EC 2.1.3.3). Catalysed by ornithine carbamoyltransferase: argI (FVIR_GE00395).
L-Glutamine => Ammonia. L-Glutamine + H2O <=> L-Glutamate + Ammonia (R00256, EC 6.3.5.5). Catalysed by carbamoyl-phosphate synthase large subunit: carB; carbamoyl-phosphate synthase small subunit: carA.

This pathway is Arginine biosynthesis - Candidatus Gullanella endobia.
KEGG pathway ged00220
Class: Metabolism > Amino acid metabolism
